choline biosynthesis III

Organism: Zea mays HP301
Source: MaizeGDB_E2P2_HP301 E2P2 pathway table (computationally predicted pathway/genome database)

Reaction steps:
1. H+ + phosphocholine + CTP => CDP-choline + diphosphate (EC 2.7.7.15; 2.7.7.15-RXN)
   enzyme: choline-phosphate cytidylyltransferase, encoded by Zm00027ab024910, Zm00027ab174540, Zm00027ab237300, Zm00027ab421910
2. a 1,2-diacyl-sn-glycerol + CDP-choline => a phosphatidylcholine + CMP + H+ (EC 2.7.8.2; RXN-5781)
   enzyme: diacylglycerol cholinephosphotransferase, encoded by Zm00027ab234300, Zm00027ab281690, Zm00027ab283800, Zm00027ab391680
3. a phosphatidylcholine + H2O => a phosphatidate + choline + H+ (EC 3.1.4.4; PHOSCHOL-RXN)
   enzyme: phospholipase D, encoded by Zm00027ab001480, Zm00027ab018940, Zm00027ab021480, Zm00027ab097690, Zm00027ab100390, Zm00027ab104620, Zm00027ab123540, Zm00027ab182510, Zm00027ab234340, Zm00027ab234350, Zm00027ab240710, Zm00027ab280260, Zm00027ab288330, Zm00027ab291000, Zm00027ab336540, Zm00027ab339400, Zm00027ab341650, Zm00027ab343960, Zm00027ab344600, Zm00027ab365510, Zm00027ab391450, Zm00027ab397690

Genes (30): Zm00027ab024910, Zm00027ab174540, Zm00027ab237300, Zm00027ab421910, Zm00027ab234300, Zm00027ab281690, Zm00027ab283800, Zm00027ab391680, Zm00027ab001480, Zm00027ab018940, Zm00027ab021480, Zm00027ab097690, Zm00027ab100390, Zm00027ab104620, Zm00027ab123540, Zm00027ab182510, Zm00027ab234340, Zm00027ab234350, Zm00027ab240710, Zm00027ab280260, Zm00027ab288330, Zm00027ab291000, Zm00027ab336540, Zm00027ab339400, Zm00027ab341650, Zm00027ab343960, Zm00027ab344600, Zm00027ab365510, Zm00027ab391450, Zm00027ab397690

Identifier: PWY-3561
Pathway class: Choline Biosynthesis
Evidence in the reference record: computational

Summary (from the reference record of this pathway):
General information: Choline is a fundamental metabolite in plants because of its contribution to the synthesis of the membrane phospholipid phosphatidylcholine, which accounts for 40 to 60% of lipids in non-plastid plant membranes [PMID 12215503]. Choline is also a precursor for the formation of glycine betaine (glycine betaine biosynthesis III (plants)) in certain plants such as spinach, where this osmoprotectant is accumulated and confers also tolerance to salinity, drought, and other environmental stresses. In addition choline has been recognized as an essential nutrient for humans [PMID 11481443]. The choline biosynthetic pathway enables plants to decouple choline synthesis from lipid metabolism (Kennedy pathway - diacylglycerol and triacylglycerol biosynthesis) and provides them with the metabolic flexibility to adapt to environmental conditions where large and variable amounts of choline are beneficial for survival [PMID 11461929]. Pathway information: The first step in choline biosynthesis is the direct decarboxylation of serine to ethanolamine [PMID 11461929], which is catalyzed by a serine decarboxylase unique to plants [PMID 14634155]. Ethanolamine is widely recognized as the entrance compound to choline biosynthesis. The pathway variant displayed (nucleotide pathway) represents the biosynthetic route as found in diverse plant families. The synthesis of choline from ethanolamine may take place at three parallel pathways, where three consecutive N-methylation steps are carried out either on free-bases, phospho-bases [PMID 10799484], phosphatidyl-bases [PMID 11481443] or a mixture of the latter. The synthesis of intermediates on both the phospho-base and phosphatidyl-base level includes the nucleotide pathway via CDP-phosphoaminoalcohol and the methylation pathway. However, it has been pointed out that the synthesis of phosphatidylethanolamine and phosphatidylcholine is characterized by a high degree of interaction and furcation on the various levels of arising intermediates. Consequently, it has been assumed that the reactions embedded in the nucleotide and methylation pathways may be two characteristics of one overall phosphoaminoalcohol pathway for the formation of phosphatidylcholine in plants. The release of choline from the different pathway levels is also species-specific. Phosphocholine can either be directly dephosphorylated to release choline as observed in spinach [PMID 12232019] or incorporated into phosphatidylcholine with the subsequent release of choline, as in tobacco [PMID 10806254]. The latter reaction has been shown to be specifically catalyzed by phospholipase D (phospholipases) in castor bean [PMID 8051126]. Although a well-defined physiological role of phospholipase D (PLD) still await further research, progress has been made to assign some members of the heterogeneous family of PLD's to distinct cellular functions. The remaining enzymes involved in this pathway, phosphoaminoalcohol cytidylyltransferase and CDP-aminoalcohol phosphotransferase, cover a broader spectrum of substrates. This may be beneficial to process the heterogeneous mixture of possible substrates but it also indicates that the pathway flux is probably controlled more upstream.
